MapMan bin: RNA biosynthesis > RNA polymerase II-dependent transcription > transcription co-activation > MEDIATOR complex > tail module > component MED2/MED29/MED32
Species: Miscanthus sinensis
Database: MapMan bin assignment (PLAZA 5.0)
Identifier: 15.3.4.4.3.1
Parent bin: RNA biosynthesis > RNA polymerase II-dependent transcription > transcription co-activation > MEDIATOR complex > tail module

Genes assigned to this bin (2):
- Misin16G087400
- Misin17G091500
